GMP biosynthesis in Xenorhabdus poinarii G6

Class: Purine metabolism. Proteins placed by automatic annotation (unreviewed entries).

Sub-pathway: GMP from XMP (L-Gln route)
Step 1 of 1: GMP synthase (glutamine-hydrolyzing) (EC 6.3.5.2). Genes: guaA (XPG1_1479, A0A068R252)
  XMP + L-glutamine + ATP + H2O = GMP + L-glutamate + AMP + diphosphate + 2 H(+) [RHEA:11680]
